Pathway: Toll-like receptor signaling pathway - Misgurnus anguillicaudatus (oriental weatherfish)
KEGG pathway manu04620
Organism: Misgurnus anguillicaudatus (oriental weatherfish) (Eukaryotes > Animals > Fishes > Cypriniformes)
Genes are placed on KEGG's reference pathway by orthology. The organism may not use every step.
Class: Organismal Systems > Immune system

[Interactions and regulation (reference wiring, genes placed by orthology)]
* tlr1 binds tlr2/tlr18.
* tlr2/tlr18 activates rac1a/rac1b and the complex of myd88 + tollip + tirap.
* rac1a/rac1b activates pik3ca group (pik3ca, pik3cd, pik3cb, pik3r1, pik3r2, pik3r3b, 129431534 [PIK3CA_B_D]).
* pik3ca group indirectly activates akt3a group (akt3a, akt1, akt2, akt3b, akt2l, 141350433 [AKT]).
* akt3a group indirectly activates nfkb1/rela.
* nfkb1/rela induces expression of tnfa, il1b, il6, il12a group (il12a, il12b2, il12ba, 129442597 [IL12A]) and 129434060 [CCL3]/129434061 [CCL3]/129434202 [CCL3].
* myd88 activates fadd and the complex of irak1 + irak4.
* fadd activates 129449989 [CASP8]/129449990 [CASP8]/141349129 [CASP8].
* The complex of irak1 + irak4 activates traf6.
* traf6 activates map3k7 and irf5.
* map3k7 activates ikbkb, map2k6 and map2k4b group (map2k4b, map2k4a, map2k7, 141351202 [MAP2K4]) by phosphorylation.
* ikbkb phosphorylates nfkbiab/nfkbiaa.
* nfkbiab/nfkbiaa inhibits nfkb1/rela.
* map2k4b group phosphorylates mapk8a group (mapk8a, mapk8b, mapk9, mapk10).
* mapk8a group phosphorylates fosaa group (fosaa, fosab, jun, june, si:ch211-153j24.3).
* fosaa group induces expression of tnfa, il1b, il6, il12a group and 129434060 [CCL3]/129434061 [CCL3]/129434202 [CCL3].
* map2k6 phosphorylates mapk13 group (mapk13, mapk14a, mapk12a, mapk14b, mapk12b, mapk11, zgc:171775).
* mapk13 group activates fosaa group.
* irf5 induces expression of tnfa, il1b, il6, il12a group, 129434060 [CCL3]/129434061 [CCL3]/129434202 [CCL3] and ifnphi3/ifnphi1/129436392 [IFNA].
* The complex of myd88 + tirap activates traf6.
* tab1 binds tab2 and map3k7.
* The complex of ikbkb + chuk + ikbkg activates nfkb1.
* 129415784 [TLR4] group (129415784 [TLR4], 129416215 [TLR4], 129416621 [TLR4], 129416700 [TLR4], 129416861 [TLR4]) activates myd88.
* tlr5b/tlr5a activates myd88.
* ripk1l inhibits traf6.
* map3k8 inhibits nfkb1.
* map3k8 phosphorylates map2k1/map2k2b/map2k2a.
* map2k1/map2k2b/map2k2a phosphorylates mapk3/mapk1.
* mapk3/mapk1 activates fosaa group.
* tlr9 activates myd88.
* myd88 activates irak1.
* tlr3 activates ticam1.
* ticam1 activates traf3 and the complex of traf6 + ripk1l.
* The complex of traf6 + ripk1l activates map3k7.
* traf3 activates the complex of tbk1 + ikbke.
* The complex of tbk1 + ikbke activates 129433924 [IRF7]/129433925 [IRF7]/141362463 [IRF7] and irf3 by phosphorylation.
* 129433924 [IRF7]/129433925 [IRF7]/141362463 [IRF7] induces expression of ifnphi3/ifnphi1/129436392 [IFNA].
* irf3 induces expression of cd40 and cxcl-c13b.
* tlr7/tlr8b/129451954 [TLR8] binds myd88.
* irak4 binds traf6.
* irak4 activates irak1 by phosphorylation.
* irak1 activates 129433924 [IRF7]/129433925 [IRF7]/141362463 [IRF7] by phosphorylation.
* traf6 activates 129433924 [IRF7]/129433925 [IRF7]/141362463 [IRF7] by phosphorylation.
* chuk phosphorylates 129433924 [IRF7]/129433925 [IRF7]/141362463 [IRF7].
* ifnphi3/ifnphi1/129436392 [IFNA] activates crfb2.
* crfb2 activates jak1/129442698 [JAK1] and tyk2.
* tyk2 activates the complex of irf9 + stat2 + stat1a.
* jak1/129442698 [JAK1] activates the complex of irf9 + stat2 + stat1a.
* stat1a induces expression of cxcl-c13b.

[Genes]
* pik3ca (129427196): phosphatidylinositol-4,5-bisphosphate 3-kinase catalytic subunit alpha/beta/delta [K00922; EC 2.7.1.153]
* pik3cd (129430971): phosphatidylinositol-4,5-bisphosphate 3-kinase catalytic subunit alpha/beta/delta [K00922; EC 2.7.1.153]
* 129431534: phosphatidylinositol-4,5-bisphosphate 3-kinase catalytic subunit alpha/beta/delta [K00922; EC 2.7.1.153]
* pik3cb (129437443): phosphatidylinositol-4,5-bisphosphate 3-kinase catalytic subunit alpha/beta/delta [K00922; EC 2.7.1.153]
* ctsk (129448131): cathepsin K [K01371; EC 3.4.22.38]
* fadd (129451442): FAS-associated death domain protein [K02373]
* nfkb1 (129422548): nuclear factor NF-kappa-B p105 subunit [K02580]
* pik3r1 (129441166): phosphoinositide-3-kinase regulatory subunit alpha/beta/delta [K02649]
* pik3r2 (129442260): phosphoinositide-3-kinase regulatory subunit alpha/beta/delta [K02649]
* pik3r3b (129451059): phosphoinositide-3-kinase regulatory subunit alpha/beta/delta [K02649]
* ripk1l (129441497): receptor-interacting serine/threonine-protein kinase 1 isoform X1 [K02861; EC 2.7.11.1]
* tnfa (129455201): tumor necrosis factor superfamily, member 2 [K03156]
* cd40 (129431220): tumor necrosis factor receptor superfamily member 5 isoform X1 [K03160]
* traf3 (129417261): TNF receptor-associated factor 3 [K03174]
* traf6 (129447218): TNF receptor-associated factor 6 isoform X1 [K03175; EC 2.3.2.27]
* map2k1 (129419265): dual specificity mitogen-activated protein kinase kinase 1 [K04368; EC 2.7.12.2]
* map2k2b (129443289): dual specificity mitogen-activated protein kinase kinase 2b [K04369; EC 2.7.12.2]
* map2k2a (129453519): dual specificity mitogen-activated protein kinase kinase 2a [K04369; EC 2.7.12.2]
* mapk3 (129436222): mitogen-activated protein kinase 3 [K04371; EC 2.7.11.24]
* mapk1 (129439715): mitogen-activated protein kinase 1 isoform X1 [K04371; EC 2.7.11.24]
* fosaa (129418294): protein c-Fos [K04379]
* fosab (129429927): v-fos FBJ murine osteosarcoma viral oncogene homolog Ab [K04379]
* si:ch211-153j24.3 (129429929): protein c-Fos isoform X1 [K04379]
* rac1a (129420878): ras-related C3 botulinum toxin substrate 1 [K04392]
* rac1b (129427198): ras-related C3 botulinum toxin substrate 1b [K04392]
* 129449989: caspase-8-like isoform X1 [K04398; EC 3.4.22.61]
* 129449990: caspase-8 isoform X1 [K04398; EC 3.4.22.61]
* 141349129: caspase-8-like isoform X1 [K04398; EC 3.4.22.61]
* tab1 (129450667): TGF-beta-activated kinase 1 and MAP3K7-binding protein 1 isoform X1 [K04403]
* tab2 (141350535): TAK1-binding protein 2 [K04404]
* map3k8 (129420945): mitogen-activated protein kinase kinase kinase 8 [K04415; EC 2.7.11.25]
* map3k7 (129429244): mitogen-activated protein kinase kinase kinase 7 isoform X1 [K04427; EC 2.7.11.25]
* map2k4b (129420344): dual specificity mitogen-activated protein kinase kinase 4b isoform X1 [K04430; EC 2.7.12.2]
* map2k4a (129436724): dual specificity mitogen-activated protein kinase kinase 4a isoform X1 [K04430; EC 2.7.12.2]
* 141351202: mitogen-activated protein kinase kinase 4 [K04430; EC 2.7.12.2]
* map2k7 (129444208): dual specificity mitogen-activated protein kinase kinase 7 isoform X1 [K04431; EC 2.7.12.2]
* map2k6 (129420284): dual specificity mitogen-activated protein kinase kinase 6 isoform X1 [K04433; EC 2.7.12.2]
* mapk8a (129415382): mitogen-activated protein kinase 8 isoform X1 [K04440; EC 2.7.11.24]
* mapk8b (129420763): mitogen-activated protein kinase 8 isoform X1 [K04440; EC 2.7.11.24]
* mapk9 (129423474): mitogen-activated protein kinase 9 isoform X1 [K04440; EC 2.7.11.24]
* mapk10 (129423715): mitogen-activated protein kinase 10 isoform X1 [K04440; EC 2.7.11.24]
* mapk13 (129413481): mitogen-activated protein kinase 13 [K04441; EC 2.7.11.24]
* mapk14a (129415057): mitogen-activated protein kinase 14A isoform X1 [K04441; EC 2.7.11.24]
* mapk12a (129418691): mitogen-activated protein kinase 12 [K04441; EC 2.7.11.24]
* mapk14b (129427386): mitogen-activated protein kinase 14B isoform X1 [K04441; EC 2.7.11.24]
* zgc:171775 (129430269): STKc_p38 domain-containing protein isoform X1 [K04441; EC 2.7.11.24]
* mapk12b (129432172): mitogen-activated protein kinase 12b [K04441; EC 2.7.11.24]
* mapk11 (129432173): mitogen-activated protein kinase 11 isoform X1 [K04441; EC 2.7.11.24]
* jun (129429389): transcription factor AP-1 [K04448]
* june (129439457): junE proto-oncogene, AP-1 transcription factor subunit [K04448]
* akt3a (129416027): RAC-gamma serine/threonine-protein kinase [K04456; EC 2.7.11.1]
* akt1 (129418036): RAC-alpha serine/threonine-protein kinase [K04456; EC 2.7.11.1]
* akt2 (129418738): RAC-beta serine/threonine-protein kinase [K04456; EC 2.7.11.1]
* akt3b (129444006): RAC-gamma serine/threonine-protein kinase [K04456; EC 2.7.11.1]
* akt2l (129446371): v-akt murine thymoma viral oncogene homolog 2, like [K04456; EC 2.7.11.1]
* 141350433: RAC serine/threonine-protein kinase [K04456; EC 2.7.11.1]
* chuk (129416144): inhibitor of nuclear factor kappa-B kinase subunit alpha [K04467; EC 2.7.11.10]
* il1b (129447053): interleukin 1 beta [K04519]
* irf9 (129421527): interferon regulatory factor 9 [K04693]
* myd88 (129425390): myeloid differentiation primary response protein MyD88 [K04729]
* irak1 (129415105): interleukin-1 receptor-associated kinase 1 isoform X1 [K04730; EC 2.7.11.1]
* irak4 (129433142): interleukin-1 receptor-associated kinase 4 [K04733; EC 2.7.11.1]
* nfkbiab (129417975): nuclear factor of kappa light polypeptide gene enhancer in B-cells inhibitor, alpha b [K04734]
* nfkbiaa (129429534): nuclear factor of kappa light polypeptide gene enhancer in B-cells inhibitor, alpha a [K04734]
* rela (129453986): transcription factor p65 [K04735]
* crfb2 (129451783): interferon receptor 2 [K05131]
* tlr1 (129422342): toll-like receptor 1 [K05398]
* tlr3 (129444776): LOW QUALITY PROTEIN: toll-like receptor 3 [K05401]
* tollip (129453513): toll-interacting protein [K05402]
* tirap (129419191): toll-interleukin 1 receptor (TIR) domain-containing adaptor protein [K05403]
* tlr7 (129451747): toll-like receptor 7 [K05404]
* il6 (129455845): interleukin 6 [K05405]
* il12a (129437567): interleukin 12A [K05406]
* 129442597: interleukin 12A [K05406]
* 129434060: C-C motif chemokine 2-like [K05408]
* 129434061: C-C motif chemokine 4-like isoform X1 [K05408]
* 129434202: C-C motif chemokine 3-like [K05408]
* tbk1 (129431803): serine/threonine-protein kinase TBK1 isoform X1 [K05410; EC 2.7.11.10]
* irf3 (129421187): interferon regulatory factor 3 isoform X1 [K05411]
* ifnphi3 (129423862): interferon alpha [K05414]
* ifnphi1 (129436390): interferon alpha [K05414]
* 129436392: interferon alpha [K05414]
* cxcl-c13b (129416069): C-X-C motif chemokine 9 [K05416]
* il12b2 (129419684): interleukin 12B [K05425]
* il12ba (129422536): interleukin 12B [K05425]
* ticam1 (129452636): toll-like receptor adapter molecule 1 [K05842]
* ikbkb (129414665): inhibitor of nuclear factor kappa-B kinase subunit beta [K07209; EC 2.7.11.10]
* ikbkg (129430990): NF-kappa-B essential modulator isoform X1 [K07210]
* ikbke (129427753): inhibitor of nuclear factor kappa-B kinase subunit epsilon [K07211; EC 2.7.11.10]
* irf5 (129432276): interferon regulatory factor 5 [K09446]
* 129433924: interferon regulatory factor 7-like [K09447]
* 129433925: interferon regulatory factor 3-like isoform X1 [K09447]
* 141362463: interferon regulatory factor 3-like [K09447]
* tlr2 (129444970): LOW QUALITY PROTEIN: toll-like receptor 2 [K10159]
* tlr18 (129448122): toll-like receptor 18 [K10159]
* 129415784: toll-like receptor 4 isoform X1 [K10160]
* 129416215: toll-like receptor 4 [K10160]
* 129416621: toll-like receptor 4 [K10160]
* 129416700: toll-like receptor 4 [K10160]
* 129416861: toll-like receptor 4 [K10160]
* tlr9 (129414943): LOW QUALITY PROTEIN: toll-like receptor 9 [K10161]
* tlr5b (129429835): toll-like receptor 5b [K10168]
* tlr5a (129429836): toll-like receptor 5 [K10168]
* tlr8b (129446743): toll-like receptor 8b [K10170]
* 129451954: toll-like receptor 8 [K10170]
* 129442698: tyrosine-protein kinase JAK1-like [K11217; EC 2.7.10.2]
* jak1 (129450110): tyrosine-protein kinase JAK1 [K11217; EC 2.7.10.2]
* tyk2 (129431470): non-receptor tyrosine-protein kinase TYK2 [K11219; EC 2.7.10.2]
* stat1a (129452652): signal transducer and activator of transcription 1-like isoform X1 [K11220]
* stat1a (129454249): signal transducer and activator of transcription 1a isoform X1 [K11220]
* stat2 (129450296): signal transducer and activator of transcription 2 [K11221]
